Pathway: Protein processing in endoplasmic reticulum - Bubalus kerabau (carabao)
KEGG pathway bke04141
Organism: Bubalus kerabau (carabao) (Eukaryotes > Animals > Mammals > Artiodactyla)
Projected from a reference pathway through KEGG orthologs, so not all of it need apply to this organism.
Only part of this genome's gene assignments is listed here.
Class: Genetic Information Processing > Folding, sorting and degradation

[Interactions and regulation (reference wiring, genes placed by orthology)]
  SEC13/SEC31B/SEC31A binds SEC23B group (SEC23B, SEC23A, SEC24C, SEC24A, SEC24B, SEC24D) and SAR1A/SAR1B.
  PREB activates SAR1A/SAR1B.
  ERO1A activates P4HB group (P4HB, PDIA4, PDIA6, ERP29, TXNDC5).
  BCAP31 binds the complex of SSR1/SSR2/SSR4 + SEC61A2/SEC61A1/SEC61B.
  SVIP/129641178 [SVIP] inhibits UBXN4 group (UBXN4, UBXN1, UBXN6, UBXN8, NSFL1C) and NPLOC4.
  SVIP/129641178 [SVIP] binds VCP.
  UBXN4 group binds VCP.
  NPLOC4 binds VCP and UFD1.
  EIF2AK3 phosphorylates EIF2S1.
  EIF2AK3 activates NFE2L2.
  EIF2S1 activates ATF4/129630924 [ATF4].
  ATF4/129630924 [ATF4] activates DDIT3 and PPP1R15A.
  PPP1R15A inhibits EIF2S1 by dephosphorylation.
  DDIT3 inhibits BCL2.
  NFE2L2 activates DDIT3.
  WFS1 inhibits ATF6/ATF6B.
  ATF6/ATF6B activates DDIT3.
  ERN1 activates TRAF2 and XBP1/129640039 [XBP1].
  TRAF2 activates MAP3K5.
  MAP3K5 activates MAP2K7.
  MAP2K7 activates MAPK8/MAPK9/MAPK10.
  XBP1/129640039 [XBP1] activates DDIT3.
  BCL2 inhibits BAX/BAK1.
  BAX/BAK1 activates CAPN1/CAPN2.

[Genes]
  129622508: dolichyl-diphosphooligosaccharide---protein glycosyltransferase subunit 4 [K00730]
  OST4 (129623367): dolichyl-diphosphooligosaccharide---protein glycosyltransferase subunit 4 [K00730]
  MOGS (129622832): mannosyl-oligosaccharide glucosidase [K01228; EC 3.2.1.106]
  MAN1A1 (129619743): mannosyl-oligosaccharide alpha-1,2-mannosidase [K01230; EC 3.2.1.113]
  MAN1C1 (129647023): mannosyl-oligosaccharide alpha-1,2-mannosidase [K01230; EC 3.2.1.113]
  MAN1A2 (129654873): mannosyl-oligosaccharide alpha-1,2-mannosidase [K01230; EC 3.2.1.113]
  CAPN1 (129652342): calpain-1 [K01367; EC 3.4.22.52]
  BAX (129632171): apoptosis regulator BAX [K02159]
  BCL2 (129636234): apoptosis regulator Bcl-2 [K02161]
  SKP1 (129632285): S-phase kinase-associated protein 1 isoform X1 [K03094]
  TRAF2 (129623754): TNF receptor-associated factor 2 [K03173; EC 2.3.2.27]
  EIF2S1 (129621698): translation initiation factor 2 subunit 1 [K03237]
  HSPA8 (129628869): heat shock 70kDa protein 1/6/8 [K03283]
  HSPA1L (129645748): heat shock 70kDa protein 1/6/8 [K03283]
  129645751: heat shock 70kDa protein 1/6/8 [K03283]
  HSPA1B (129645753): heat shock 70kDa protein 1/6/8 [K03283]
  HSPA6 (129656605): heat shock 70kDa protein 1/6/8 [K03283]
  129659069: cullin 1 [K03347]
  CUL1 (129659640): cullin 1 [K03347]
  CAPN2 (129652888): calpain-2 [K03853; EC 3.4.22.53]
  RBX1 (129641912): E3 ubiquitin-protein ligase RBX1 [K03868; EC 2.3.2.32]
  129630924: cyclic AMP-dependent transcription factor ATF-4 [K04374]
  ATF4 (129642326): cyclic AMP-dependent transcription factor ATF-4 [K04374]
  MAP3K5 (129620053): mitogen-activated protein kinase kinase kinase 5 [K04426; EC 2.7.11.25]
  MAP2K7 (129626534): mitogen-activated protein kinase kinase 7 [K04431; EC 2.7.12.2]
  MAPK8 (129621619): mitogen-activated protein kinase 8/9/10 (c-Jun N-terminal kinase) [K04440; EC 2.7.11.24]
  MAPK9 (129622338): mitogen-activated protein kinase 8/9/10 (c-Jun N-terminal kinase) [K04440; EC 2.7.11.24]
  MAPK10 (129658072): mitogen-activated protein kinase 8/9/10 (c-Jun N-terminal kinase) [K04440; EC 2.7.11.24]
  DDIT3 (129650246): DNA damage-inducible transcript 3 [K04452]
  UBQLN3 (129628645): ubiquilin [K04523]
  UBQLN2 (129638773): ubiquilin [K04523]
  UBQLN1 (129650438): ubiquilin [K04523]
  UBQLN4 (129654631): ubiquilin [K04523]
  UBE2J2 (129653164): ubiquitin-conjugating enzyme E2 J2 [K04554; EC 2.3.2.23]
  PRKN (129620236): parkin [K04556; EC 2.3.2.31]
  SSR4 (129638683): translocon-associated protein subunit delta [K04571]
  GANAB (129652421): mannosyl-oligosaccharide alpha-1,3-glucosidase [K05546; EC 3.2.1.207]
  NFE2L2 (129646230): nuclear factor erythroid 2-related factor 2 [K05638]
  UBE2D4 (129635274): ubiquitin-conjugating enzyme E2 D [K06689; EC 2.3.2.23]
  UBE2D1 (129637056): ubiquitin-conjugating enzyme E2 D [K06689; EC 2.3.2.23]
  129639235: ubiquitin-conjugating enzyme E2 D [K06689; EC 2.3.2.23]
  UBE2D3 (129657542): ubiquitin-conjugating enzyme E2 D [K06689; EC 2.3.2.23]
  STT3B (129635276): dolichyl-diphosphooligosaccharide---protein glycosyltransferase [K07151; EC 2.4.99.18]
  STT3A (129652532): dolichyl-diphosphooligosaccharide---protein glycosyltransferase [K07151; EC 2.4.99.18]
  SAR1A (129619718): GTP-binding protein SAR1 [K07953; EC 3.6.5.-]
  SAR1B (129632380): GTP-binding protein SAR1 [K07953; EC 3.6.5.-]
  PDIA3 (129634226): protein disulfide-isomerase A3 [K08056; EC 5.3.4.1]
  CALR (129625144): calreticulin [K08057]
  129654091: calreticulin [K08057]
  MBTPS1 (129632529): membrane-bound transcription factor site-1 protease [K08653; EC 3.4.21.112]
  ERN1 (129648834): serine/threonine-protein kinase/endoribonuclease IRE1 [K08852; EC 2.7.11.1, 3.1.26.-]
  EIF2AK3 (129623161): eukaryotic translation initiation factor 2-alpha kinase 3 [K08860; EC 2.7.11.1]
  XBP1 (129629494): X box-binding protein 1 [K09027]
  129640039: X box-binding protein 1 [K09027]
  ATF6B (129645770): cyclic AMP-dependent transcription factor ATF-6 beta [K09049]
  ATF6 (129655857): cyclic AMP-dependent transcription factor ATF-6 alpha [K09054]
  SEC61B (129650311): protein transport protein SEC61 subunit beta [K09481]
  HSP90B1 (129648563): heat shock protein 90kDa beta [K09487]
  HSPA5 (129623547): endoplasmic reticulum chaperone BiP [K09490; EC 5.6.1.10]
  DNAJA1 (129650398): DnaJ homolog subfamily A member 1 [K09502]
  DNAJA2 (129630589): DnaJ homolog subfamily A member 2 [K09503]
  DNAJB1 (129624684): DnaJ homolog subfamily B member 1 [K09507]
  DNAJB2 (129646791): DnaJ homolog subfamily B member 2 [K09508]
  DNAJB11 (129643748): DnaJ homolog subfamily B member 11 [K09517]
  DNAJC1 (129625410): DnaJ homolog subfamily C member 1 [K09521]
  DNAJC3 (129624685): DnaJ homolog subfamily C member 3 [K09523]
  DNAJC5G (129622496): DnaJ homolog subfamily C member 5 [K09525]
  DNAJC5 (129625722): DnaJ homolog subfamily C member 5 [K09525]
  DNAJC5B (129626733): DnaJ homolog subfamily C member 5 [K09525]
  DNAJC10 (129646186): DnaJ homolog subfamily C member 10 [K09530; EC 1.8.4.-]
  SEC63 (129619842): translocation protein SEC63 [K09540]
  CRYAA (129645031): crystallin, alpha A [K09541]
  CRYAB (129628524): crystallin, alpha B [K09542]
  BAG1 (129650403): BCL2-associated athanogene 1 [K09555]
  BAG2 (129646093): BCL2-associated athanogene 2 [K09556]
  STUB1 (129637357): STIP1 homology and U-box containing protein 1 [K09561; EC 2.3.2.27]
  HSPBP1 (129631844): hsp70-interacting protein [K09562]
  P4HB (129648761): protein disulfide-isomerase A1 [K09580; EC 5.3.4.1]
  PDIA4 (129659644): protein disulfide-isomerase A4 [K09582; EC 5.3.4.1]
  PDIA6 (129623457): protein disulfide-isomerase A6 [K09584; EC 5.3.4.1]
  ERP29 (129630137): endoplasmic reticulum protein 29 [K09586]
  LMAN1 (129635840): lectin, mannose-binding 1 [K10080]
  LMAN1L (129633914): lectin, mannose-binding 1-like [K10081]
  LMAN2 (129630772): lectin, mannose-binding 2 [K10082]
  EDEM1 (129634802): ER degradation enhancer, mannosidase alpha-like 1 [K10084]
  EDEM2 (129625878): ER degradation enhancer, mannosidase alpha-like 2 [K10085]
  EDEM3 (129653349): ER degradation enhancer, mannosidase alpha-like 3 [K10086]
  OS9 (129650340): protein OS-9 [K10088]
  FBXO2 (129653049): F-box protein 2 [K10099]
  FBXO6 (129653047): F-box protein 6 [K10100]
  UBE2J1 (129619964): ubiquitin-conjugating enzyme E2 J1 [K10578; EC 2.3.2.23]
  UBE4B (129653071): ubiquitin conjugation factor E4 B [K10597; EC 2.3.2.27]
  SYVN1 (129652344): E3 ubiquitin-protein ligase synoviolin [K10601; EC 2.3.2.27]
  AMFR (129630791): E3 ubiquitin-protein ligase AMFR [K10636; EC 2.3.2.36]
  MARCHF6 (129633209): E3 ubiquitin-protein ligase MARCH6 [K10661; EC 2.3.2.27]
  RNF185 (129629593): E3 ubiquitin-protein ligase RNF5/185 [K10666; EC 2.3.2.27]
  RNF5 (129645781): E3 ubiquitin-protein ligase RNF5/185 [K10666; EC 2.3.2.27]
  RAD23A (129625156): UV excision repair protein RAD23 [K10839]
  RAD23B (129650605): UV excision repair protein RAD23 [K10839]
  ERO1A (129620893): ERO1-like protein alpha [K10950; EC 1.8.4.-]
  SEC61A2 (129625365): protein transport protein SEC61 subunit alpha [K10956]
  SEC61A1 (129634965): protein transport protein SEC61 subunit alpha [K10956]
  DERL1 (129626655): Derlin-1 [K11519]
  UGGT2 (129624683): UDP-glucose:glycoprotein glucosyltransferase [K11718; EC 2.4.1.-]
  UGGT1 (129646127): UDP-glucose:glycoprotein glucosyltransferase [K11718; EC 2.4.1.-]
  ATXN3 (129633656): ataxin-3 [K11863; EC 3.4.22.-]
  SEC62 (129643904): translocation protein SEC62 [K12275]
  RPN1 (129635109): dolichyl-diphosphooligosaccharide---protein glycosyltransferase subunit 1 (ribophorin I) [K12666]
  129651622: dolichyl-diphosphooligosaccharide---protein glycosyltransferase subunit 1 (ribophorin I) [K12666]
  RPN2 (129625918): dolichyl-diphosphooligosaccharide---protein glycosyltransferase subunit 2 (ribophorin II) [K12667]
  DAD1 (129621086): dolichyl-diphosphooligosaccharide---protein glycosyltransferase subunit DAD1/OST2 [K12668]
  DDOST (129647100): dolichyl-diphosphooligosaccharide---protein glycosyltransferase subunit DDOST/WBP1 [K12670]
  SSR1 (129645399): translocon-associated protein subunit alpha [K13249]
  SSR2 (129654632): translocon-associated protein subunit beta [K13250]
  VCP (129650202): transitional endoplasmic reticulum ATPase [K13525]
  YOD1 (129652800): ubiquitin thioesterase OTU1 [K13719; EC 3.1.2.-]
  TXNDC5 (129645406): thioredoxin domain-containing protein 5 [K13984; EC 5.3.4.1]
  DERL2 (129649413): Derlin-2/3 [K13989]
  CKAP4 (129648082): cytoskeleton-associated protein 4 [K13999]
  RRBP1 (129625550): ribosome-binding protein 1 [K14000]
  SIL1 (129633145): nucleotide exchange factor SIL1 [K14001]
  PREB (129623361): prolactin regulatory element-binding protein [K14003]
  SEC13 (129635342): protein transport protein SEC13 [K14004]
  SEC31B (129636783): protein transport protein SEC31 [K14005]
  SEC31A (129658051): protein transport protein SEC31 [K14005]
  SEC23B (129625568): protein transport protein SEC23 [K14006]
  SEC23A (129633607): protein transport protein SEC23 [K14006]
  SEC24C (129620205): protein transport protein SEC24 [K14007]
  SEC24A (129632394): protein transport protein SEC24 [K14007]
  SEC24B (129657600): protein transport protein SEC24 [K14007]
  SEC24D (129657665): protein transport protein SEC24 [K14007]
  ERLEC1 (129623066): endoplasmic reticulum lectin 1 [K14008]
  BCAP31 (129638429): B-cell receptor-associated protein 31 [K14009]
  TRAM1 (129626777): translocating chain-associated membrane protein 1 [K14010]
  TRAM1L1 (129657649): translocating chain-associated membrane protein 1 [K14010]
  UBXN6 (129627395): UBX domain-containing protein 6 [K14011]
  NSFL1C (129625802): UBX domain-containing protein 1 [K14012]
  129641178: small VCP/p97-interacting protein [K14014]
  SVIP (129652607): small VCP/p97-interacting protein [K14014]
  NPLOC4 (129648748): nuclear protein localization protein 4 [K14015]
  UFD1 (129629700): ubiquitin fusion degradation protein 1 [K14016]
  PLAA (129649895): phospholipase A-2-activating protein [K14018]
  PPP1R15A (129631168): protein phosphatase 1 regulatory subunit 15A [K14019]
  WFS1 (129658093): wolfamin [K14020]
  BAK1 (129646039): Bcl-2 homologous antagonist/killer [K14021]
  SELENOS (129634039): selenoprotein S [K14025]
  SEL1L (129621886): SEL1 protein [K14026]
  SEL1L2 (129625304): SEL1 protein [K14026]
  HERPUD1 (129631170): homocysteine-responsive endoplasmic reticulum-resident ubiquitin-like domain member 1 protein [K14027]
  MAGT1 (129638544): dolichyl-diphosphooligosaccharide---protein glycosyltransferase subunit MAGT1/TUSC3 [K19478]
  TUSC3 (129643112): dolichyl-diphosphooligosaccharide---protein glycosyltransferase subunit MAGT1/TUSC3 [K19478]
  MAN1B1 (129623761): endoplasmic reticulum Man9GlcNAc2 1,2-alpha-mannosidase [K23741; EC 3.2.1.209]
  UBXN4 (129646495): UBX domain-containing protein 1/4 [K24348]
  UBXN1 (129652429): UBX domain-containing protein 1/4 [K24348]
  UBXN8 (129643072): UBX domain-containing protein 8 [K24351]
  OSTC (129657593): oligosaccharyltransferase complex subunit OSTC [K26501]
  TMEM258 (129652447): transmembrane protein 258 [K26502]
  KRTCAP2 (129656011): dolichyl-diphosphooligosaccharide--protein glycosyltransferase subunit KCP2 [K28202]
